Organism: Epidermidibacterium keratini EPI-7, genome GCF_009834025.1 (Actinomycetota); 6 of 9 orthologous groups of one pathway present.

- SecA, Preprotein translocase subunit SecA (COG0653): EK0264_RS03445 (WP_159542932.1, 780 aa), EK0264_RS15550 (WP_159546701.1, 989 aa)
- SecE, Preprotein translocase subunit SecE (COG0690): EK0264_RS05115 (WP_159543568.1, 213 aa)
- SecY, Preprotein translocase subunit SecY (COG0201): EK0264_RS14435 (WP_225983869.1, 429 aa)
- Srp, Signal recognition particle GTPase Srp/Ffh (COG0541): EK0264_RS17135 (WP_159546956.1, 531 aa)
- FtsY, Signal recognition particle GTPase FtsY (COG0552): EK0264_RS17105 (WP_159546950.1, 517 aa)
- YidC, Membrane protein insertase Oxa1/YidC/SpoIIIJ (COG0706): EK0264_RS09445 (WP_225984231.1, 415 aa)
Not found in this genome: SecB (COG1952), SecG (COG1314), Oxa1 (COG1422)

Pathway or system: Sec pathway.
